Myo-inositol biosynthesis in Elysia chlorotica

Class: Polyol metabolism. Proteins placed by automatic annotation (unreviewed entries).

Sub-pathway: myo-inositol from D-glucose 6-phosphate
Step 1 of 2: inositol-3-phosphate synthase (EC 5.5.1.4). Genes: EGW08_014738 (A0A3S0ZF63)
  D-glucose 6-phosphate = 1D-myo-inositol 3-phosphate [RHEA:10716]
Step 2 of 2: inositol-phosphate phosphatase (EC 3.1.3.25). Genes: EGW08_005304 (A0A3S1AAN4)
  a myo-inositol phosphate + H2O = myo-inositol + phosphate [RHEA:24056]
